A KEGG organism pathway
Organism: Erythrobacter neustonensis (Prokaryotes > Bacteria > Alphaproteobacteria > Erythrobacter)
The steps and any description are KEGG's general ones. This genome's genes are matched to them by orthology.

[Reaction sequence 1]
1. L-Glutamate => L-Glutamyl 5-phosphate. ATP + L-Glutamate <=> ADP + L-Glutamyl 5-phosphate (R00239, EC 2.7.2.11). Catalysed by glutamate 5-kinase: A9D12_08980.
2. L-Glutamyl 5-phosphate => L-Glutamate 5-semialdehyde. L-Glutamate 5-semialdehyde + Orthophosphate + NADP+ <=> L-Glutamyl 5-phosphate + NADPH + H+ (R03313, EC 1.2.1.41). Catalysed by glutamate-5-semialdehyde dehydrogenase: A9D12_04300.
3. L-Glutamate 5-semialdehyde <=> (S)-1-Pyrroline-5-carboxylate. L-Glutamate 5-semialdehyde <=> (S)-1-Pyrroline-5-carboxylate + H2O (R03314). Non-enzymatic.
4. (S)-1-Pyrroline-5-carboxylate <=> L-Proline. L-Proline + NADP+ <=> (S)-1-Pyrroline-5-carboxylate + NADPH + H+ (R01251, EC 1.5.1.2). Catalysed by pyrroline-5-carboxylate reductase: A9D12_08950.

[Reaction sequence 2]
1. L-Proline => (S)-1-Pyrroline-5-carboxylate. L-Proline + Quinone <=> (S)-1-Pyrroline-5-carboxylate + Hydroquinone (R01253, EC 1.5.5.2). Catalysed by RHH-type transcriptional regulator, proline utilization regulon repressor / proline dehydrogenase / delta 1-pyrroline-5-carboxylate dehydrogenase: A9D12_05885.
2. (S)-1-Pyrroline-5-carboxylate <=> L-Glutamate 5-semialdehyde. L-Glutamate 5-semialdehyde <=> (S)-1-Pyrroline-5-carboxylate + H2O (R03314). Non-enzymatic.
3. L-Glutamate 5-semialdehyde => L-Glutamate. L-Glutamate 5-semialdehyde + NADP+ + H2O <=> L-Glutamate + NADPH + H+ (R13148, EC 1.2.1.88). Catalysed by RHH-type transcriptional regulator, proline utilization regulon repressor / proline dehydrogenase / delta 1-pyrroline-5-carboxylate dehydrogenase: A9D12_05885.

[Reaction sequence 3 (genes listed for only part of it)]
1. L-Arginine => N2-Succinyl-L-arginine. Succinyl-CoA + L-Arginine <=> CoA + N2-Succinyl-L-arginine (R00832, EC 2.3.1.109). Catalysed by arginine N-succinyltransferase: A9D12_00640.
2. N2-Succinyl-L-arginine => N2-Succinyl-L-ornithine. N2-Succinyl-L-arginine + 2 H2O <=> N2-Succinyl-L-ornithine + CO2 + 2 Ammonia (R04189, EC 3.5.3.23). Catalysed by succinylarginine dihydrolase: A9D12_00650.
3. N2-Succinyl-L-ornithine => N-Succinyl-L-glutamate 5-semialdehyde. Reaction R04217. No gene is listed for this step.
4. N-Succinyl-L-glutamate 5-semialdehyde => N-Succinyl-L-glutamate. N-Succinyl-L-glutamate 5-semialdehyde + NAD+ + H2O <=> N-Succinyl-L-glutamate + NADH + H+ (R05049, EC 1.2.1.71). Catalysed by succinylglutamic semialdehyde dehydrogenase: A9D12_09900.
5. N-Succinyl-L-glutamate => L-Glutamate. Reaction R00411. No gene is listed for this step.

[Further reactions]
(S)-1-Pyrroline-5-carboxylate <=> L-Proline. L-Proline + NAD+ <=> (S)-1-Pyrroline-5-carboxylate + NADH + H+ (R01248, EC 1.5.1.2). Catalysed by pyrroline-5-carboxylate reductase: A9D12_08950.
L-Ornithine => Putrescine. L-Ornithine <=> Putrescine + CO2 (R00670, EC 4.1.1.17). Catalysed by ornithine decarboxylase: A9D12_10785.
4-Guanidinobutanamide => 4-Guanidinobutanoate. 4-Guanidinobutanamide + H2O <=> 4-Guanidinobutanoate + Ammonia (R03180, EC 3.5.1.4). Catalysed by amidase: A9D12_01880, A9D12_13730.
Agmatine => N-Carbamoylputrescine. Agmatine + H2O <=> N-Carbamoylputrescine + Ammonia (R01416, EC 3.5.3.12). Catalysed by agmatine deiminase: A9D12_04755.
N-Carbamoylputrescine => Putrescine. N-Carbamoylputrescine + H2O <=> Putrescine + CO2 + Ammonia (R01152, EC 3.5.1.53). Catalysed by N-carbamoylputrescine amidase: A9D12_06450.
Agmatine => N1-[(S)-3-amino-3-carboxypropyl]agmatine. N1-[(S)-3-amino-3-carboxypropyl]agmatine + NADP+ + H2O <=> Agmatine + L-Aspartate 4-semialdehyde + NADPH + H+ (R13291, EC 1.5.1.55). Catalysed by carboxyaminopropylagmatine dehydrogenase: A9D12_10755.
N1-[(S)-3-amino-3-carboxypropyl]agmatine => N1-(3-Aminopropyl)agmatine. N1-[(S)-3-amino-3-carboxypropyl]agmatine <=> N1-(3-Aminopropyl)agmatine + CO2 (R13284, EC 4.1.1.127). Catalysed by carboxyaminopropylagmatine decarboxylase: A9D12_10770.
L-Glutamate 5-semialdehyde => L-Glutamate. L-Glutamate 5-semialdehyde + NAD+ + H2O <=> L-Glutamate + NADH + H+ (R00245, EC 1.2.1.88). Catalysed by RHH-type transcriptional regulator, proline utilization regulon repressor / proline dehydrogenase / delta 1-pyrroline-5-carboxylate dehydrogenase: A9D12_05885.
(S)-1-Pyrroline-5-carboxylate => L-Glutamate. (S)-1-Pyrroline-5-carboxylate + NAD+ + 2 H2O <=> L-Glutamate + NADH + H+ (R00707, EC 1.2.1.88). Catalysed by RHH-type transcriptional regulator, proline utilization regulon repressor / proline dehydrogenase / delta 1-pyrroline-5-carboxylate dehydrogenase: A9D12_05885.
L-Proline => Hydroxyproline. L-Proline + 2-Oxoglutarate + Oxygen <=> Hydroxyproline + Succinate + CO2 (R01252, EC 1.14.11.2). Catalysed by prolyl 4-hydroxylase: A9D12_09985, A9D12_10575.
L-1-Pyrroline-3-hydroxy-5-carboxylate => Hydroxyproline. Hydroxyproline + NAD+ <=> L-1-Pyrroline-3-hydroxy-5-carboxylate + NADH + H+ (R03291, EC 1.5.1.2). Catalysed by pyrroline-5-carboxylate reductase: A9D12_08950.
L-1-Pyrroline-3-hydroxy-5-carboxylate => Hydroxyproline. Hydroxyproline + NADP+ <=> L-1-Pyrroline-3-hydroxy-5-carboxylate + NADPH + H+ (R03293, EC 1.5.1.2). Catalysed by pyrroline-5-carboxylate reductase: A9D12_08950.
L-4-Hydroxyglutamate semialdehyde => L-erythro-4-Hydroxyglutamate. L-erythro-4-Hydroxyglutamate + NADH + H+ <=> L-4-Hydroxyglutamate semialdehyde + NAD+ + H2O (R05051, EC 1.2.1.88). Catalysed by RHH-type transcriptional regulator, proline utilization regulon repressor / proline dehydrogenase / delta 1-pyrroline-5-carboxylate dehydrogenase: A9D12_05885.
L-1-Pyrroline-3-hydroxy-5-carboxylate => L-erythro-4-Hydroxyglutamate. L-1-Pyrroline-3-hydroxy-5-carboxylate + NAD+ + 2 H2O <=> L-erythro-4-Hydroxyglutamate + NADH + H+ (R04444, EC 1.2.1.88). Catalysed by RHH-type transcriptional regulator, proline utilization regulon repressor / proline dehydrogenase / delta 1-pyrroline-5-carboxylate dehydrogenase: A9D12_05885.
L-1-Pyrroline-3-hydroxy-5-carboxylate => L-erythro-4-Hydroxyglutamate. L-1-Pyrroline-3-hydroxy-5-carboxylate + NADP+ + 2 H2O <=> L-erythro-4-Hydroxyglutamate + NADPH + H+ (R04445, EC 1.2.1.88). Catalysed by RHH-type transcriptional regulator, proline utilization regulon repressor / proline dehydrogenase / delta 1-pyrroline-5-carboxylate dehydrogenase: A9D12_05885.

This pathway is Arginine and proline metabolism - Erythrobacter neustonensis.
KEGG pathway pns00330
Class: Metabolism > Amino acid metabolism

[Modules complete in this genome]
Proline biosynthesis, glutamate => proline (M00015)
Proline degradation, proline => glutamate (M00970)
